# Predicted complex CCDC25-OR5F1
Organism: Homo sapiens
Complex Portal accession: CPX-17495

Components:
1. OR5F1 (Olfactory receptor 5F1, UniProt O95221)
2. CCDC25 (Coiled-coil domain-containing protein 25, UniProt Q86WR0)

hu.MAP: huMAP3_11342.1
Evidence: machine learning method evidence used in automatic assertion (ECO:0008004)